Organism: Ficedula albicollis. Proteins placed by automatic annotation (unreviewed entries).

Sub-pathway: (S)-3-hydroxy-3-methylglutaryl-CoA from 3-isovaleryl-CoA
Step 1 of 3: isovaleryl-CoA dehydrogenase (EC 1.3.8.4); short-chain acyl-CoA dehydrogenase (EC 1.3.8.1). Genes: IVD (U3JEE7)
  3-methylbutanoyl-CoA + oxidized [electron-transfer flavoprotein] + H(+) = 3-methylbut-2-enoyl-CoA + reduced [electron-transfer flavoprotein] [RHEA:12276]
  pentanoyl-CoA + oxidized [electron-transfer flavoprotein] + H(+) = (2E)-pentenoyl-CoA + reduced [electron-transfer flavoprotein] [RHEA:43456]
  butanoyl-CoA + oxidized [electron-transfer flavoprotein] + H(+) = (2E)-butenoyl-CoA + reduced [electron-transfer flavoprotein] [RHEA:24004]
  hexanoyl-CoA + oxidized [electron-transfer flavoprotein] + H(+) = (2E)-hexenoyl-CoA + reduced [electron-transfer flavoprotein] [RHEA:43464]
Step 2 of 3: methylcrotonoyl-CoA carboxylase (EC 6.4.1.4). Genes: MCCC2 (U3KCS1), LOC101808861 (U3KEV7)
  3-methylbut-2-enoyl-CoA + hydrogencarbonate + ATP = 3-methyl-(2E)-glutaconyl-CoA + ADP + phosphate + H(+) [RHEA:13589]

Pathway: L-leucine degradation (amino-acid degradation) in Ficedula albicollis.
